beta-Alanine metabolism - Flaviramulus sp. BrNp1-15
KEGG pathway sabu00410
Organism: Flaviramulus sp. BrNp1-15 (Prokaryotes > Bacteria > Bacteroidota > Flaviramulus)
Projected from a reference pathway through KEGG orthologs, so not all of it need apply to this organism.
Class: Metabolism > Metabolism of other amino acids

Reactions:
- beta-Alanine => Pantothenate. ATP + (R)-Pantoate + beta-Alanine <=> AMP + Diphosphate + Pantothenate (R02473, EC 6.3.2.1). Catalysed by pantoate--beta-alanine ligase: panC (MBM09_02765).
- L-Aspartate => beta-Alanine. L-Aspartate <=> beta-Alanine + CO2 (R00489, EC 4.1.1.11). Catalysed by aspartate 1-decarboxylase: MBM09_02770.
- 3-Aminopropanal => beta-Alanine. 3-Aminopropanal + NAD+ + H2O <=> beta-Alanine + NADH + H+ (R00904, EC 1.2.1.3). Catalysed by aldehyde dehydrogenase (NAD+): MBM09_08535.
- 4-Aminobutyraldehyde => 4-Aminobutanoate. 4-Aminobutyraldehyde + NAD+ + H2O <=> 4-Aminobutanoate + NADH + H+ (R02549, EC 1.2.1.3). Catalysed by aldehyde dehydrogenase (NAD+): MBM09_08535.
